Valine, leucine and isoleucine degradation in Kazachstania africana (strain ATCC 22294 / BCRC 22015 / CBS 2517 / CECT 1963 / NBRC 1671 / NRRL Y-8276)
Subsystem of Path2Models BMID000000142224, a genome-scale metabolic model of Kazachstania africana (strain ATCC 22294 / BCRC 22015 / CBS 2517 / CECT 1963 / NBRC 1671 / NRRL Y-8276). It holds 14 reactions and 12 genes.
The model assigns no subsystems; reactions are grouped by the KEGG pathway of their KEGG reaction, so a group may be only a fragment of its pathway. Arrows are two-way because the pipeline did not curate directions.

reaction | equation | compartment | EC | gene rule | PMID
MNXR2982_i: acetyl-CoA:acetoacetyl-CoA C-acetyltransferase (thioester-hydrolysing, carboxymethyl-forming) | H(+) + CoA + (3S)-3-hydroxy-3-methylglutaryl-CoA(5-) <-> acetoacetyl-CoA(4-) + H2O + acetyl-CoA(4-) | intracellular | 2.3.3.10, 4.1.3.5 | ERG13 [KAFR_0L02060] | -
MNXR341_i: Acetyl-CoA:acetyl-CoA C-acetyltransferase | CoA + acetoacetyl-CoA(4-) <-> 2 acetyl-CoA(4-) | intracellular | 2.3.1.16, 2.3.1.9 | ERG10 [KAFR_0H01560] | -
MNXR32754_i: (S)-3-Hydroxyisobutyryl-CoA hydrolase | H2O + (S)-3-hydroxyisobutyryl-CoA <-> H(+) + CoA + 3-hydroxy-2-isobutyrate | intracellular | 3.1.2.4 | EHD3 [KAFR_0A01030] | -
MNXR5949_i: L-Isoleucine:oxygen oxidoreductase (deaminating) | H2O + L-isoleucine zwitterion + dioxygen <-> NH4(+) + hydrogen peroxide + (S)-3-methyl-2-oxovalerate | intracellular | 1.4.3.2 | BAT1 [KAFR_0B07030] or BAT2 [KAFR_0E04480] | -
MNXR31743_i: L-Isoleucine:2-oxoglutarate aminotransferase | 2-oxoglutarate + L-isoleucine zwitterion <-> (S)-3-methyl-2-oxovalerate + L-glutamate | intracellular | 2.6.1.42, 2.6.1.67 | BAT1 [KAFR_0B07030] or BAT2 [KAFR_0E04480] | -
MNXR60447_i: R07603 | 2 H(+) + (S)-3-methyl-2-oxovalerate + Thiamine diphosphate <-> CO(2) + 2-Methyl-1-hydroxybutyl-TPP | intracellular | 1.2.4.4 | LPD1 [KAFR_0D01070] | -
MNXR60448_i: R07604 | H(+) + [Dihydrolipoyllysine-residue (2-methylpropanoyl)transferase] S-(2-methylbutanoyl)dihydrolipoyllysine + Thiamine diphosphate <-> 2-Methyl-1-hydroxybutyl-TPP + Enzyme N6-(lipoyl)lysine | intracellular | 1.2.4.4 | LPD1 [KAFR_0D01070] | -
MNXR60456_i: enzyme N6-(dihydrolipoyl)lysine:NAD+ oxidoreductase | H(+) + NADH(2-) + Enzyme N6-(lipoyl)lysine <-> dihydrolipoylprotein + NAD(+) | intracellular | 1.8.1.4 | LPD1 [KAFR_0D01070] or KGD2 [KAFR_0B05760] or KGD1 [KAFR_0J01660] or PDA1 [KAFR_0B02640] or PDB1 [KAFR_0G02240] or LAT1 [KAFR_0J00860] | -
MNXR59455_i: (S)-2-methylbutanoyl-CoA:enzyme N6-(dihydrolipoyl)lysine S-(2-methylbutanoyl)transferase | dihydrolipoylprotein + 2-methylbutanoyl-CoA <-> CoA + [Dihydrolipoyllysine-residue (2-methylpropanoyl)transferase] S-(2-methylbutanoyl)dihydrolipoyllysine | intracellular | 2.3.1.168 | LPD1 [KAFR_0D01070] | -
MNXR5732_i: L-leucine:NAD+ oxidoreductase (deaminating) | H(+) + NADH(2-) + NH4(+) + 4-methyl-2-oxopentanoate <-> L-leucine zwitterion + H2O + NAD(+) | intracellular | 1.4.1.9 | BAT1 [KAFR_0B07030] or BAT2 [KAFR_0E04480] | -
MNXR31792_i: L-Leucine:2-oxoglutarate aminotransferase | 4-methyl-2-oxopentanoate + L-glutamate <-> L-leucine zwitterion + 2-oxoglutarate | intracellular | 2.6.1.42, 2.6.1.6, 2.6.1.67 | BAT1 [KAFR_0B07030] or BAT2 [KAFR_0E04480] | -
MNXR32586_i: L-Valine:2-oxoglutarate aminotransferase | 3-methyl-2-oxobutanoate + L-glutamate <-> L-valine zwitterion + 2-oxoglutarate | intracellular | 2.6.1.42, 2.6.1.6 | BAT1 [KAFR_0B07030] or BAT2 [KAFR_0E04480] | -
MNXR30457_i: L-3-amino-isobutanoate:2-oxoglutarate aminotransferase | 2-oxoglutarate + (S)-3-aminoisobutyric acid zwitterion <-> L-glutamate + (S)-methylmalonate semialdehyde | intracellular | 2.6.1.22 | UGA1 [KAFR_0F03700] | -
MNXR14818_i: L-Valine:NAD+ oxidoreductase(deaminating) | H(+) + NADH(2-) + NH4(+) + 3-methyl-2-oxobutanoate <-> L-valine zwitterion + H2O + NAD(+) | intracellular | 1.4.1.23, 1.4.1.9 | BAT1 [KAFR_0B07030] or BAT2 [KAFR_0E04480] | -